L-homocysteine biosynthesis in Thiothrix caldifontis

Class: Amino-acid biosynthesis. Proteins placed by automatic annotation (unreviewed entries).

Sub-pathway: L-homocysteine from S-adenosyl-L-homocysteine
Step 1 of 1: adenosylhomocysteinase (EC 3.13.2.1). Genes: ahcY (SAMN05660964_00386, A0A1H3WC16)
  S-adenosyl-L-homocysteine + H2O = L-homocysteine + adenosine [RHEA:21708]
